# Regulation of actin cytoskeleton - Pterocles gutturalis (yellow-throated sandgrouse)
KEGG pathway pguu04810
Organism: Pterocles gutturalis (yellow-throated sandgrouse) (Eukaryotes > Animals > Birds > other Neoaves)
Genes are placed on KEGG's reference pathway by orthology. The organism may not use every step.
Class: Cellular Processes > Cell motility

Interactions and regulation (reference wiring, genes placed by orthology):
* Key: -> activation, -| inhibition, => induced expression, =| repressed expression, --- binding, -+- dissociation, ..> indirect effect, -/- lost interaction, ... state change.
* 1-Acyl-sn-glycerol 3-phosphate -> LPAR1 group (LPAR1, LPAR2, LPAR4, LPAR5)
* LPAR1 group -> GNA12/GNA13
* GNA12/GNA13 -> ARHGEF12
* ARHGEF12 -> RHOA/104466149 [RHOA]
* RHOA/104466149 [RHOA] -> ROCK1/104462869 [ROCK2]; 104463290 [DIAPH2]
* RHOA/104466149 [RHOA] -| RAC1/RAC2/104463010 [RAC3]
* RAC1/RAC2/104463010 [RAC3] -> IQGAP1/IQGAP2; BAIAP2; PAK1 group (PAK1, PAK2, PAK3, PAK5, PAK6)
* RAC1/RAC2/104463010 [RAC3] -| the complex of ABI2 + NCKAP1 + CYFIP2/CYFIP1
* PAK1 group phosphorylates ARHGEF6/104470965 [ARHGEF7] and 104466912 [LIMK2]
* PAK1 group -| MYLK/104462897 [MYLK]/104467155 [MYLK] (phosphorylation)
* ARHGEF6/104470965 [ARHGEF7] -| ARHGEF12
* ARHGEF6/104470965 [ARHGEF7] -> RAC1/RAC2/104463010 [RAC3]
* MYLK/104462897 [MYLK]/104467155 [MYLK] phosphorylates 104471158 [MYL2] group (104471158 [MYL2], 104463605 [MYL10], 104463846 [MYL12], 104468486 [MYL12])
* 104466912 [LIMK2] -| CFL2 (phosphorylation)
* the complex of ABI2 + NCKAP1 + CYFIP2/CYFIP1 -| 104458015 [WASF1]
* 104458015 [WASF1] -> ACTR2 group (ACTR2, ACTR3, ARPC2, ARPC3, ARPC5, 104461482 [ACTR3], 104469719 [ARPC1A_B])
* BAIAP2 -> WASF2
* WASF2 -> ACTR2 group
* ROCK1/104462869 [ROCK2] -> 104471158 [MYL2] group
* ROCK1/104462869 [ROCK2] phosphorylates SLC9A1, PIP5K1C group (PIP5K1C, PIP4K2B, PIP4K2A, PIKFYVE, 104468959 [PIP5K], 104469000 [PIP5K]) and 104466912 [LIMK2]
* ROCK1/104462869 [ROCK2] -| PPP1CB group (PPP1CB, 104462019 [PPP1C], 104471152 [PPP1C], 104467507 [PPP1R12A], 104457544 [PPP1R12B]) (phosphorylation)
* PIP5K1C group is linked to VCL and 104466499 [ACTN1_4] via 1-Phosphatidyl-D-myo-inositol 4,5-bisphosphate/1-Phosphatidyl-1D-myo-inositol 3,4-bisphosphate
* SLC9A1 -> EZR/MSN/104471111 [RDX]
* PPP1CB group -| 104471158 [MYL2] group (dephosphorylation)
* 104463290 [DIAPH2] -> PFN3/104462899 [PFN]
* CXCL12 -> CXCR4
* CXCR4 -> GNA12/GNA13
* F2 -> F2R
* F2R -> GNA12/GNA13
* INS -> EGFR group (EGFR, FGFR3, PDGFRA, PDGFRB, 104471371 [FGFR2], 104464465 [FGFR4])
* EGFR group -> 104461274 [SOS]/104467504 [SOS]
* 104461274 [SOS]/104467504 [SOS] -> KRAS group (KRAS, NRAS, RRAS2, MRAS, 104459366 [HRAS])
* KRAS group -> MOS/104465903 [BRAF]; PIK3CD group (PIK3CD, PIK3CA, PIK3R1, PIK3R3, 104457866 [PIK3CA_B_D], 104470133 [PIK3R1_2_3]); ARHGEF6
* MOS/104465903 [BRAF] phosphorylates 104459398 [MAP2K1]/104468104 [MAP2K2]
* 104459398 [MAP2K1]/104468104 [MAP2K2] phosphorylates MAPK1
* MAPK1 -| ROCK1/104462869 [ROCK2] (phosphorylation)
* ARHGEF6 -> RAC1/RAC2/104463010 [RAC3]
* FGF1 group (FGF1, FGF20, FGF6, FGF7, FGF3, FGF8, FGF18, FGF16, PDGFA, PDGFB, PDGFC, 104471930 [EGF], 104460730 [FGF], 104462853 [FGF], 104464723 [FGF], 104467493 [FGF], 104471291 [FGF], 104463635 [FGF23]) -> EGFR group
* FN1 -> ITGA1 group (ITGA1, ITGA4, ITGA6, ITGB1, ITGB2, ITGB3, ITGB4, ITGB5, ITGB6, ITGB8, 104472511 [ITGA11], 104467434 [ITGAV])
* ITGA1 group -> 104469651 [SRC]; CRK/CRKL
* 104469651 [SRC] phosphorylates ARHGAP35
* ARHGAP35 -| RHOA/104466149 [RHOA]
* Acetylcholine -> BDKRB1 group (BDKRB1, BDKRB2, CHRM2, CHRM3, CHRM4, CHRM5)
* BDKRB1 group -> GNG12
* GNG12 -> FGD3; PAK1 group
* FGD3 -> CDC42
* CDC42 -> PAK1 group; IQGAP1/IQGAP2; WASL
* WASL -> ACTR2 group
* 104460394 [KNG] -> BDKRB1 group
* C5 group (C5, C6, C7, C8A, C8B, C9) -> AKT1/AKT3/104470295 [AKT]
* AKT1/AKT3/104470295 [AKT] -> RGCC (phosphorylation)
* RGCC -> RHOA/104466149 [RHOA]
* VAV2/104465467 [TIAM1] is linked to PIK3CD group via Phosphatidylinositol-3,4,5-trisphosphate
* VAV2/104465467 [TIAM1] -> RAC1/RAC2/104463010 [RAC3]
* BAIAP2 -> ENAH
* APC -> ARHGEF4/SPATA13
* ARHGEF4/SPATA13 -> RAC1/RAC2/104463010 [RAC3]
* 104459850 [ACTB_G1]/104460713 [ACTB_G1]/104469616 [ACTB_G1] --- ACTR2 group
* CYRIB/CYRIA -| RAC1/RAC2/104463010 [RAC3]
* 104459850 [ACTB_G1]/104460713 [ACTB_G1]/104469616 [ACTB_G1] --- CFL2; PFN3/104462899 [PFN]
* SSH1/SSH2 dephosphorylates CFL2
* MYH9/MYH11/104468045 [MYH9s] --- 104459850 [ACTB_G1]/104460713 [ACTB_G1]/104469616 [ACTB_G1]; 104471158 [MYL2] group
* VCL is linked to PIP5K1C group via 1-Phosphatidyl-D-myo-inositol 4,5-bisphosphate/1-Phosphatidyl-1D-myo-inositol 3,4-bisphosphate
* PIP5K1C group -| GSN

Genes:
* LPAR1 (104460512): lysophosphatidic acid receptor 1 [K04289]
* LPAR2 (104471865): lysophosphatidic acid receptor 2 [K04291]
* LPAR4 (104464250): lysophosphatidic acid receptor 4 [K04275]
* LPAR5 (104466217): lysophosphatidic acid receptor 5 [K08390]
* CXCL12 (104467544): stromal cell-derived factor 1 [K10031]
* CXCR4 (104472494): C-X-C chemokine receptor type 4 [K04189]
* F2 (104457993): prothrombin [K01313; EC 3.4.21.5]
* F2R (104471735): proteinase-activated receptor 1 [K03914]
* GNA12 (104470588): guanine nucleotide-binding protein subunit alpha-12 [K04346]
* GNA13 (104467650): guanine nucleotide-binding protein subunit alpha-13 [K04639]
* ARHGEF12 (104468868): rho guanine nucleotide exchange factor 12 [K07532]
* 104466149: rho-related GTP-binding protein RhoC-like [K04513]
* RHOA (104471356): transforming protein RhoA [K04513]
* C5 (104457752): complement C5 [K03994]
* C6 (104457813): complement component C6 [K03995]
* C7 (104458713): complement component C7 [K03996]
* C8A (104465788): complement component C8 alpha chain [K03997]
* C8B (104465803): complement component C8 beta chain [K03998]
* C9 (104468333): complement component C9 [K04000]
* AKT1 (104458661): RAC-alpha serine/threonine-protein kinase [K04456; EC 2.7.11.1]
* AKT3 (104465343): RAC-gamma serine/threonine-protein kinase [K04456; EC 2.7.11.1]
* 104470295: RAC-beta serine/threonine-protein kinase-like [K04456; EC 2.7.11.1]
* RGCC (104468468): regulator of cell cycle RGCC [K26108]
* INS (104472141): insulin [K04526]
* 104471930: pro-epidermal growth factor-like [K04357]
* FGF1 (104469844): fibroblast growth factor 1 [K18496]
* FGF20 (104457893): fibroblast growth factor 20 [K04358]
* 104460730: fibroblast growth factor 10-like [K04358]
* 104462853: fibroblast growth factor 5-like [K04358]
* FGF6 (104463634): fibroblast growth factor 6 [K04358]
* FGF7 (104463775): fibroblast growth factor 7 [K04358]
* 104464723: fibroblast growth factor 9 [K04358]
* FGF3 (104464783): fibroblast growth factor 3 [K04358]
* FGF8 (104466797): fibroblast growth factor 8 [K04358]
* FGF18 (104467317): fibroblast growth factor 18 [K04358]
* 104467493: fibroblast growth factor 4-like [K04358]
* 104471291: fibroblast growth factor 10-like [K04358]
* FGF16 (104471889): fibroblast growth factor 16 [K04358]
* 104463635: fibroblast growth factor 23-like [K22428]
* PDGFA (104463181): platelet-derived growth factor subunit A [K04359]
* PDGFB (104459924): platelet-derived growth factor subunit B [K17386]
* PDGFC (104466900): platelet-derived growth factor C [K05450]
* EGFR (104464895): epidermal growth factor receptor [K04361; EC 2.7.10.1]
* 104471371: LOW QUALITY PROTEIN: fibroblast growth factor receptor 2-like [K05093; EC 2.7.10.1]
* FGFR3 (104464393): fibroblast growth factor receptor 3 [K05094; EC 2.7.10.1]
* 104464465: fibroblast growth factor receptor 4 [K05095; EC 2.7.10.1]
* PDGFRA (104462640): platelet-derived growth factor receptor alpha [K04363; EC 2.7.10.1]
* PDGFRB (104463785): LOW QUALITY PROTEIN: platelet-derived growth factor receptor beta [K05089; EC 2.7.10.1]
* 104461274: LOW QUALITY PROTEIN: son of sevenless homolog 2-like [K03099]
* 104467504: son of sevenless homolog 1 [K03099]
* 104459366: GTPase HRas-like [K02833]
* KRAS (104463508): GTPase KRas isoform X1 [K07827]
* NRAS (104462148): GTPase NRas [K07828]
* RRAS2 (104467350): ras-related protein R-Ras2 [K07830]
* MRAS (104470846): ras-related protein M-Ras [K07831]
* ARHGEF6 (104470540): rho guanine nucleotide exchange factor 6 [K05729]
* 104457866: phosphatidylinositol 4,5-bisphosphate 3-kinase catalytic subunit beta isoform [K00922; EC 2.7.1.153]
* PIK3CD (104463569): phosphatidylinositol 4,5-bisphosphate 3-kinase catalytic subunit delta isoform [K00922; EC 2.7.1.153]
* PIK3CA (104466463): LOW QUALITY PROTEIN: phosphatidylinositol 4,5-bisphosphate 3-kinase catalytic subunit alpha isoform [K00922; EC 2.7.1.153]
* PIK3R1 (104459755): phosphatidylinositol 3-kinase regulatory subunit alpha isoform X1 [K02649]
* PIK3R3 (104462451): phosphatidylinositol 3-kinase regulatory subunit gamma [K02649]
* 104470133: phosphatidylinositol 3-kinase regulatory subunit beta-like [K02649]
* VAV2 (104466755): guanine nucleotide exchange factor VAV2 [K05730]
* 104465467: LOW QUALITY PROTEIN: T-lymphoma invasion and metastasis-inducing protein 1-like [K05731]
* 104465903: serine/threonine-protein kinase B-raf-like [K04365; EC 2.7.11.1]
* MOS (104465549): proto-oncogene serine/threonine-protein kinase mos [K04367; EC 2.7.11.1]
* 104459398: dual specificity mitogen-activated protein kinase kinase 1 [K04368; EC 2.7.12.2]
* 104468104: dual specificity mitogen-activated protein kinase kinase 2 [K04369; EC 2.7.12.2]
* MAPK1 (104459028): mitogen-activated protein kinase 1 [K04371; EC 2.7.11.24]
* FN1 (104466274): fibronectin [K05717]
* ITGA1 (104458103): integrin alpha-1 [K06480]
* ITGA4 (104472239): integrin alpha-4 [K06483]
* ITGA6 (104458534): integrin alpha-6 [K06485]
* 104472511: LOW QUALITY PROTEIN: integrin alpha-11-like [K06587]
* 104467434: LOW QUALITY PROTEIN: integrin alpha-V-like [K06487]
* ITGB1 (104467491): integrin beta-1 [K05719]
* ITGB2 (104462047): integrin beta-2 [K06464]
* ITGB3 (104468163): integrin beta-3 [K06493]
* ITGB4 (104470139): integrin beta-4 [K06525]
* ITGB5 (104458612): integrin beta-5 [K06588]
* ITGB6 (104458292): integrin beta-6 [K06589]
* ITGB8 (104467733): integrin beta-8 [K06591]
* 104469651: proto-oncogene tyrosine-protein kinase Src-like [K05704; EC 2.7.10.2]
* ARHGAP35 (104461028): rho GTPase-activating protein 35 [K05732]
* CRK (104464467): adapter molecule crk [K04438]
* CRKL (104468015): crk-like protein [K04438]
* RAC1 (104467019): ras-related C3 botulinum toxin substrate 1 [K04392]
* RAC2 (104468256): ras-related C3 botulinum toxin substrate 2 [K07860]
* 104463010: ras-related C3 botulinum toxin substrate 3 [K07861]
* 104460394: T-kininogen 2-like [K03898]
* BDKRB1 (104464891): B1 bradykinin receptor [K03915]
* BDKRB2 (104464890): B2 bradykinin receptor [K03916]
* CHRM2 (104469918): muscarinic acetylcholine receptor M2 [K04130]
* CHRM3 (104465085): muscarinic acetylcholine receptor M3 [K04131]
* CHRM4 (104468593): muscarinic acetylcholine receptor M4 [K04132]
* CHRM5 (104462060): muscarinic acetylcholine receptor M5 [K04133]
* GNG12 (104470715): guanine nucleotide-binding protein G(I)/G(S)/G(O) subunit gamma-12 [K04347]
* FGD3 (104463656): FYVE, RhoGEF and PH domain-containing protein 3 [K05722]
* CDC42 (104469721): cell division control protein 42 homolog isoform X1 [K04393]
* PAK1 (104467326): serine/threonine-protein kinase PAK 1 isoform X1 [K04409; EC 2.7.11.1]
* PAK2 (104469173): serine/threonine-protein kinase PAK 2 isoform X1 [K04410; EC 2.7.11.1]
* PAK3 (104466886): serine/threonine-protein kinase PAK 3 isoform X1 [K05733; EC 2.7.11.1]
* PAK5 (104461628): serine/threonine-protein kinase PAK 7 [K05736; EC 2.7.11.1]
* PAK6 (104471148): serine/threonine-protein kinase PAK 6 isoform X1 [K05735; EC 2.7.11.1]
* 104470965: rho guanine nucleotide exchange factor 7 [K13710]
* 104466912: LOW QUALITY PROTEIN: LIM domain kinase 2-like [K05744; EC 2.7.11.1]
* CFL2 (104464932): cofilin-2 [K05765]
* SSH1 (104461648): protein phosphatase Slingshot homolog 1 [K05766; EC 3.1.3.16, 3.1.3.48]
* SSH2 (104470053): protein phosphatase Slingshot homolog 2 [K05766; EC 3.1.3.16, 3.1.3.48]
* 104468959: phosphatidylinositol 4-phosphate 5-kinase type-1 beta-like [K00889; EC 2.7.1.68]
* 104469000: LOW QUALITY PROTEIN: phosphatidylinositol 4-phosphate 5-kinase type-1 alpha-like [K00889; EC 2.7.1.68]
* PIP5K1C (104471442): phosphatidylinositol 4-phosphate 5-kinase type-1 gamma [K00889; EC 2.7.1.68]
* PIP4K2B (104457733): phosphatidylinositol 5-phosphate 4-kinase type-2 beta [K00920; EC 2.7.1.149]
* PIP4K2A (104468835): phosphatidylinositol 5-phosphate 4-kinase type-2 alpha [K00920; EC 2.7.1.149]
* PIKFYVE (104467452): 1-phosphatidylinositol 3-phosphate 5-kinase [K00921; EC 2.7.1.150]
* VCL (104462338): vinculin [K05700]
* GSN (104458894): gelsolin [K05768]
* CYFIP2 (104462292): cytoplasmic FMR1-interacting protein 2 isoform X1 [K05749]
* CYFIP1 (104469758): cytoplasmic FMR1-interacting protein 1 isoform X1 [K05749]
* NCKAP1 (104470791): nck-associated protein 1 [K05750]
* ABI2 (104460214): abl interactor 2 [K05751]
* 104458015: wiskott-Aldrich syndrome protein family member 1 [K05753]
* CYRIB (104458987): protein FAM49B [K27976]
* CYRIA (104462231): protein FAM49A isoform X1 [K27976]
* BAIAP2 (104471888): LOW QUALITY PROTEIN: brain-specific angiogenesis inhibitor 1-associated protein 2 [K05627]
* WASF2 (104459130): wiskott-Aldrich syndrome protein family member 2 [K05748]
* ACTR2 (104465009): actin-related protein 2 [K17260]
* 104461482: actin-related protein 3B [K18584]
* ACTR3 (104471770): actin-related protein 3 [K18584]
* 104469719: actin-related protein 2/3 complex subunit 1A [K05757]
* ARPC2 (104463336): LOW QUALITY PROTEIN: actin-related protein 2/3 complex subunit 2 [K05758]
* ARPC3 (104468696): actin-related protein 2/3 complex subunit 3 [K05756]
* ARPC5 (104471477): actin-related protein 2/3 complex subunit 5 [K05754]
* 104459850: actin, cytoplasmic 2-like [K05692]
* 104460713: actin, cytoplasmic type 5 isoform X1 [K05692]
* 104469616: LOW QUALITY PROTEIN: actin, cytoplasmic 1-like [K05692]
* 104462899: profilin-2-like [K05759]
* PFN3 (104468048): profilin-3 [K05759]
* ENAH (104461202): protein enabled homolog isoform X1 [K05746]
* WASL (104464346): neural Wiskott-Aldrich syndrome protein [K23612]
* IQGAP1 (104469259): ras GTPase-activating-like protein IQGAP1 [K16848]
* IQGAP2 (104471717): ras GTPase-activating-like protein IQGAP2 [K05767]
* APC (104460957): adenomatous polyposis coli protein [K02085]
* ARHGEF4 (104468764): rho guanine nucleotide exchange factor 4 [K05769]
* SPATA13 (104471666): spermatogenesis-associated protein 13 isoform X1 [K05769]
* ROCK1 (104464843): rho-associated protein kinase 1 [K04514; EC 2.7.11.39]
* 104462869: rho-associated protein kinase 2-like [K17388; EC 2.7.11.39]
* MYLK (104462175): myosin light chain kinase, smooth muscle isoform X1 [K00907; EC 2.7.11.18]
* 104462897: myosin light chain kinase 3-like [K00907; EC 2.7.11.18]
* 104467155: myosin light chain kinase 2, skeletal/cardiac muscle-like [K00907; EC 2.7.11.18]
* 104462019: LOW QUALITY PROTEIN: serine/threonine-protein phosphatase PP1-gamma catalytic subunit-like [K06269; EC 3.1.3.16]
* PPP1CB (104464085): serine/threonine-protein phosphatase PP1-beta catalytic subunit [K06269; EC 3.1.3.16]
* 104471152: serine/threonine-protein phosphatase PP1-alpha catalytic subunit [K06269; EC 3.1.3.16]
* 104467507: protein phosphatase 1 regulatory subunit 12A-like [K06270]
* 104457544: protein phosphatase 1 regulatory subunit 12B-like [K12329]
* 104471158: myosin regulatory light chain 2A, cardiac muscle isoform [K10351]
* 104463605: myosin regulatory light chain 2B, cardiac muscle isoform [K12756]
* 104463846: myosin regulatory light chain 2, smooth muscle minor isoform isoform X1 [K12757]
* 104468486: myosin regulatory light chain 2, smooth muscle minor isoform-like isoform X1 [K12757]
* MYH9 (104463375): myosin-9 [K10352]
* 104468045: myosin-10 [K10352]
* MYH11 (104471392): LOW QUALITY PROTEIN: myosin-11 [K10352]
* 104463290: protein diaphanous homolog 2-like [K05741]
* SLC9A1 (104472298): sodium/hydrogen exchanger 1 [K05742]
* EZR (104461942): ezrin isoform X1 [K08007]
* 104471111: LOW QUALITY PROTEIN: radixin-like [K05762]
* MSN (104458535): moesin [K05763]
* 104466499: LOW QUALITY PROTEIN: alpha-actinin-1-like [K05699]
* PXN (104459141): paxillin [K05760]
